Riboflavin biosynthesis in Helicobacter cetorum MIT 00-7128

Class: Cofactor biosynthesis. Proteins placed by automatic annotation (unreviewed entries).

Sub-pathway: 2-hydroxy-3-oxobutyl phosphate from D-ribulose 5-phosphate
Step 1 of 1: 3,4-dihydroxy-2-butanone-4-phosphate synthase (EC 4.1.99.12). Genes: ribB (HCW_05935, I0END0)
  D-ribulose 5-phosphate = (2S)-2-hydroxy-3-oxobutyl phosphate + formate + H(+) [RHEA:18457]

Sub-pathway: 5-amino-6-(D-ribitylamino)uracil from GTP
Step 1 of 4: GTP cyclohydrolase II (EC 3.5.4.25). Genes: ribA (HCW_05925, I0ENC8)
  GTP + 4 H2O = 2,5-diamino-6-hydroxy-4-(5-phosphoribosylamino)-pyrimidine + formate + 2 phosphate + 3 H(+) [RHEA:23704]

Sub-pathway: riboflavin from 2-hydroxy-3-oxobutyl phosphate and 5-amino-6-(D-ribitylamino)uracil
Step 1 of 2: 6,7-dimethyl-8-ribityllumazine synthase (EC 2.5.1.78). Genes: ribH (HCW_00010, I0EK36)
  (2S)-2-hydroxy-3-oxobutyl phosphate + 5-amino-6-(D-ribitylamino)uracil = 6,7-dimethyl-8-(1-D-ribityl)lumazine + phosphate + 2 H2O + H(+) [RHEA:26152]
